A KEGG organism pathway
Organism: Bradyrhizobium daqingense (Prokaryotes > Bacteria > Alphaproteobacteria > Bradyrhizobium)
Projected from a reference pathway through KEGG orthologs, so not all of it need apply to this organism.

Reaction sequence 1
Step 1: L-Aspartate => 4-Phospho-L-aspartate. ATP + L-Aspartate <=> ADP + 4-Phospho-L-aspartate (R00480, EC 2.7.2.4). Catalysed by aspartate kinase: LPJ38_06165.
Step 2: 4-Phospho-L-aspartate => L-Aspartate 4-semialdehyde. L-Aspartate 4-semialdehyde + Orthophosphate + NADP+ <=> 4-Phospho-L-aspartate + NADPH + H+ (R02291, EC 1.2.1.11). Catalysed by aspartate-semialdehyde dehydrogenase: LPJ38_25255, LPJ38_05040.
Step 3: L-Aspartate 4-semialdehyde <=> L-Homoserine. L-Homoserine + NAD+ <=> L-Aspartate 4-semialdehyde + NADH + H+ (R01773, EC 1.1.1.3). Catalysed by homoserine dehydrogenase: LPJ38_23665. Alternatively: L-Homoserine + NADP+ <=> L-Aspartate 4-semialdehyde + NADPH + H+ (R01775, EC 1.1.1.3). Catalysed by homoserine dehydrogenase: LPJ38_23665.
Step 4: L-Homoserine => O-Phospho-L-homoserine. ATP + L-Homoserine <=> ADP + O-Phospho-L-homoserine (R01771, EC 2.7.1.39). Catalysed by homoserine kinase type II: LPJ38_08815.
Step 5: O-Phospho-L-homoserine => L-Threonine. O-Phospho-L-homoserine + H2O <=> L-Threonine + Orthophosphate (R01466, EC 4.2.3.1). Catalysed by threonine synthase: LPJ38_25695, thrC (LPJ38_01315).

Reaction sequence 2
Step 1: 3-Phospho-D-glycerate <=> 3-Phosphonooxypyruvate. 3-Phospho-D-glycerate + NAD+ <=> 3-Phosphonooxypyruvate + NADH + H+ (R01513, EC 1.1.1.95). Catalysed by D-3-phosphoglycerate dehydrogenase / 2-oxoglutarate reductase: LPJ38_13430, LPJ38_14640, LPJ38_17620, LPJ38_18810, serA (LPJ38_08375), serA (LPJ38_11000), LPJ38_12420.
Step 2: 3-Phosphonooxypyruvate <=> O-Phospho-L-serine. O-Phospho-L-serine + 2-Oxoglutarate <=> 3-Phosphonooxypyruvate + L-Glutamate (R04173, EC 2.6.1.52). Catalysed by phosphoserine aminotransferase: LPJ38_10995.
Step 3: O-Phospho-L-serine => L-Serine. O-Phospho-L-serine + H2O <=> L-Serine + Orthophosphate (R00582, EC 3.1.3.3). Catalysed by phosphoserine phosphatase: serB (LPJ38_14835).

Reaction sequence 3
Step 1: Glycine + Lipoylprotein <=> [Protein]-S8-aminomethyldihydrolipoyllysine + CO2 (R03425, EC 1.4.4.2). Catalysed by glycine cleavage system P protein (glycine dehydrogenase): gcvP (LPJ38_30920).
Step 2: [Protein]-S8-aminomethyldihydrolipoyllysine + Tetrahydrofolate <=> Dihydrolipoylprotein + 5,10-Methylenetetrahydrofolate + Ammonia (R04125, EC 2.1.2.10). Catalysed by glycine cleavage system T protein (aminomethyltransferase): gcvT (LPJ38_30910).
Step 3: Dihydrolipoylprotein => Lipoylprotein. Dihydrolipoylprotein + NAD+ <=> Lipoylprotein + NADH + H+ (R03815, EC 1.8.1.4). Catalysed by dihydrolipoyl dehydrogenase: lpdA (LPJ38_19845), lpdA (LPJ38_25700), lpdA (LPJ38_05315).
Step 4: From the substrate of step 2: Glycine + Tetrahydrofolate => Ammonia + 5,10-Methylenetetrahydrofolate. Glycine + Tetrahydrofolate + NAD+ <=> 5,10-Methylenetetrahydrofolate + Ammonia + CO2 + NADH + H+ (R01221, EC 1.4.1.27). Catalysed by glycine cleavage system P protein (glycine dehydrogenase): gcvP; dihydrolipoyl dehydrogenase: lpdA; glycine cleavage system T protein (aminomethyltransferase): gcvT; glycine cleavage system H protein: gcvH (LPJ38_30915).

Further reactions
N(gamma)-Acetyldiaminobutyrate => Ectoine. N(gamma)-Acetyldiaminobutyrate <=> H2O + Ectoine (R06979, EC 4.2.1.108). Catalysed by L-ectoine synthase: LPJ38_35575.
Glycine <=> L-Serine. 5,10-Methylenetetrahydrofolate + Glycine + H2O <=> Tetrahydrofolate + L-Serine (R00945, EC 2.1.2.1). Catalysed by glycine hydroxymethyltransferase: LPJ38_27210.
L-Serine => Pyruvate. L-Serine <=> Pyruvate + Ammonia (R00220, EC 4.3.1.19). Catalysed by threonine dehydratase: LPJ38_25495, LPJ38_31530.
L-Threonine <=> Glycine. L-Threonine <=> Glycine + Acetaldehyde (R00751, EC 4.1.2.48). Catalysed by threonine aldolase: LPJ38_30705.
Aminoacetone => Methylglyoxal. Aminoacetone + H2O + Oxygen <=> Methylglyoxal + Ammonia + Hydrogen peroxide (R02529, EC 1.4.3.21, 1.4.3.4). Catalysed by monoamine oxidase: LPJ38_04835; primary-amine oxidase: LPJ38_24580.
Glycine <=> Glyoxylate. Glycine + 2-Oxoglutarate <=> Glyoxylate + L-Glutamate (R00372, EC 2.6.1.44). Catalysed by alanine-glyoxylate transaminase / serine-glyoxylate transaminase / serine-pyruvate transaminase: LPJ38_32100, LPJ38_32105, LPJ38_05675.
Glycine => 5-Aminolevulinate. Succinyl-CoA + Glycine <=> 5-Aminolevulinate + CoA + CO2 (R00830, EC 2.3.1.37). Catalysed by 5-aminolevulinate synthase: hemA (LPJ38_01210).
Glycine <=> L-Allothreonine. L-Allothreonine <=> Glycine + Acetaldehyde (R06171, EC 4.1.2.48). Catalysed by threonine aldolase: LPJ38_30705.
L-Allothreonine => L-2-Amino-3-oxobutanoic acid. L-Allothreonine + NADP+ <=> L-2-Amino-3-oxobutanoic acid + NADPH + H+ (R10851, EC 1.1.1.381). Catalysed by 3-hydroxy acid dehydrogenase / malonic semialdehyde reductase: LPJ38_33430.
L-Threonine => 2-Oxobutanoate. L-Threonine <=> 2-Oxobutanoate + Ammonia (R00996, EC 4.3.1.19). Catalysed by threonine dehydratase: LPJ38_25495, LPJ38_31530.
L-Serine <=> Hydroxypyruvate. L-Serine + Pyruvate <=> Hydroxypyruvate + L-Alanine (R00585, EC 2.6.1.51). Catalysed by alanine-glyoxylate transaminase / serine-glyoxylate transaminase / serine-pyruvate transaminase: LPJ38_32100, LPJ38_32105, LPJ38_05675.
L-Serine <=> Glycine. L-Serine + Glyoxylate <=> Hydroxypyruvate + Glycine (R00588, EC 2.6.1.45). Catalysed by alanine-glyoxylate transaminase / serine-glyoxylate transaminase / serine-pyruvate transaminase: LPJ38_32100, LPJ38_32105, LPJ38_05675.
L-Serine => Phosphatidylserine. CDP-diacylglycerol + L-Serine <=> CMP + Phosphatidylserine (R01800, EC 2.7.8.8). Catalysed by CDP-diacylglycerol---serine O-phosphatidyltransferase: LPJ38_21165.
L-Serine => L-Tryptophan. L-Serine + Indoleglycerol phosphate <=> L-Tryptophan + D-Glyceraldehyde 3-phosphate + H2O (R02722, EC 4.2.1.20). Catalysed by tryptophan synthase alpha chain: trpA (LPJ38_03780); tryptophan synthase beta chain: trpB (LPJ38_03785).
D-Glycerate <=> Hydroxypyruvate. D-Glycerate + NAD+ <=> Hydroxypyruvate + NADH + H+ (R01388, EC 1.1.1.81). Catalysed by glyoxylate/hydroxypyruvate reductase: LPJ38_11920.
D-Glycerate <=> Hydroxypyruvate. D-Glycerate + NADP+ <=> Hydroxypyruvate + NADPH + H+ (R01392, EC 1.1.1.79, 1.1.1.81). Catalysed by glyoxylate/hydroxypyruvate reductase: LPJ38_11920.
D-Glycerate => 2-Phospho-D-glycerate. D-Glycerate + ATP <=> 2-Phospho-D-glycerate + ADP (R08572, EC 2.7.1.165). Catalysed by glycerate 2-kinase: LPJ38_00615.
2-Phospho-D-glycerate <=> 3-Phospho-D-glycerate (R01518, EC 5.4.2.11). Catalysed by 2,3-bisphosphoglycerate-dependent phosphoglycerate mutase: LPJ38_04095.

Compounds on the reference map, across all species
CO2; Ammonia; Pyruvate; Glycine; Glyoxylate; L-Aspartate; L-Serine; L-Tryptophan; L-Cysteine; Tetrahydrofolate; 2-Oxobutanoate; Choline; 5,10-Methylenetetrahydrofolate; Hydroxypyruvate; L-Threonine; 3-Phospho-D-glycerate; Sarcosine; D-Glycerate; L-Homoserine; Creatine; 5-Aminolevulinate; L-Aspartate 4-semialdehyde; Methylglyoxal; Betaine aldehyde; Guanidinoacetate; 2-Phospho-D-glycerate; Betaine; D-Serine; 1,3-Diaminopropane; O-Phospho-L-serine; N,N-Dimethylglycine; O-Phospho-L-homoserine; [Protein]-S8-aminomethyldihydrolipoyllysine; Aminoacetone; Lipoylprotein; L-Cystathionine; Phosphatidylserine; Dihydrolipoylprotein; 4-Phospho-L-aspartate; (R)-1-Aminopropan-2-ol; 3-Phosphonooxypyruvate; L-2,4-Diaminobutanoate; L-2-Amino-3-oxobutanoic acid; L-Allothreonine; Ectoine; N(gamma)-Acetyldiaminobutyrate; 5-Hydroxyectoine; N(alpha)-Acetyl-L-2,4-diaminobutyrate

This pathway is Glycine, serine and threonine metabolism - Bradyrhizobium daqingense.
KEGG pathway bdg00260
Class: Metabolism > Amino acid metabolism

Serine is derived from 3-phospho-D-glycerate, an intermediate of glycolysis, and glycine is derived from serine. Threonine is an essential amino acid, which animals cannot synthesize. In bacteria and plants, threonine is derived from aspartate.

Modules complete in this genome
Serine biosynthesis, glycerate-3P => serine (M00020)
Threonine biosynthesis, aspartate => homoserine => threonine (M00018)
Glycine cleavage system (M00621)

Related pathways
Glycolysis / Gluconeogenesis; Citrate cycle (TCA cycle); Purine metabolism; Alanine, aspartate and glutamate metabolism; Cysteine and methionine metabolism; Valine, leucine and isoleucine biosynthesis; Lysine biosynthesis; Arginine and proline metabolism; Cyanoamino acid metabolism; D-Amino acid metabolism; Glycerophospholipid metabolism; Pyruvate metabolism; Glyoxylate and dicarboxylate metabolism; Propanoate metabolism; Methane metabolism; Porphyrin metabolism; Sulfur metabolism
